Carbohydrate-active enzymes of one genome, by CAZy family (locus or protein name [GenBank protein]).
Glycoside Hydrolases (GH) in 17 proteins; GlycosylTransferases (GT) in 17 proteins; Carbohydrate Esterases (CE) in 1 proteins; Carbohydrate-Binding Modules (CBM) in 5 proteins

GH2
  CEQ12_04970 [AVL77144.1]
GH3
  CEQ12_06410 [AVL77415.1]
GH13
  CEQ12_03245 (TreC) [AVL76833.1]
  CEQ12_10635 [AVL78183.1]
GH25
  CEQ12_03885 [AVL76945.1]
GH32
  CEQ12_08495 [AVL77807.1]
GH73
  CEQ12_07265 [AVL77578.1]
  CEQ12_04455 [AVL77053.1]
  CEQ12_12800 [AVL78603.1]
  CEQ12_09380 [AVL77941.1]
GH170
  CEQ12_07220 [AVL77569.1]
  CEQ12_04540 [AVL77068.1]
GHnc
  CEQ12_08235 [AVL77760.1]
  CEQ12_05015 [AVL77153.1]
  CEQ12_05025 [AVL77155.1]
  CEQ12_00260 [AVL76285.1]
  CEQ12_06720 [AVL77473.1]
GT1
  CEQ12_04400 [AVL77044.1]
GT2
  CEQ12_02165 [AVL76643.1]
  CEQ12_05435 [AVL77231.1]
  CEQ12_04480 [AVL77058.1]
  CEQ12_01835 [AVL76580.1]
GT4
  CEQ12_06935 [AVL77513.1]
  CEQ12_10835 (BshA) [AVL78222.1]
  CEQ12_02710 [AVL76752.1]
GT26
  CEQ12_02185 [AVL76647.1]
GT28
  CEQ12_00535 [AVL76330.1]
  CEQ12_11010 [AVL78256.1]
GT51
  CEQ12_10875 [AVL78230.1]
  CEQ12_08850 [AVL77877.1]
  CEQ12_09580 [AVL77981.1]
GT119
  CEQ12_08290 [AVL77771.1]
  CEQ12_03985 [AVL76964.1]
  CEQ12_12495 [AVL78544.1]
CE9
  CEQ12_01850 (NagA) [AVL76583.1]
CBM50
  CEQ12_10735 [AVL78203.1]
CBM50+CBM50
  CEQ12_02060 [AVL76622.1]
  CEQ12_01575 [AVL76530.1]
CBM50+CBM50+CBM50
  CEQ12_03305 [AVL76844.1]
  CEQ12_03745 [AVL76922.1]

Together, these records describe Staphylococcus cohnii FDAARGOS_334.